NOS1
Organism: Homo sapiens
Evidence: text mining, prediction, high-throughput screens or automatic expansion of pathway diagrams; not curated as such by hand
Identifier: P29475
Protein name: Nitric oxide synthase 1

Text-mined or predicted regulation:
1. RPS6KA1 (Ribosomal protein S6 kinase alpha-1) acts on NOS1 [REACH, RLIMS-P, Sparser; PMID 16984226, 23624076, 33228180]
2. ACSM3 (Acyl-coenzyme A synthetase ACSM3, mitochondrial) acts on NOS1 [REACH; PMID 25940762, 29152213]
3. CAMK2G (Calcium/calmodulin-dependent protein kinase type II subunit gamma) acts on NOS1 [RLIMS-P, Sparser; PMID 12630910, 27885874]
4. INS (Insulin) acts on NOS1 [REACH, Sparser; PMID 22576624, 23680665]
5. ADM (Pro-adrenomedullin) acts on NOS1 [REACH, Sparser; PMID 21595896]
6. AKT2 (RAC-beta serine/threonine-protein kinase) acts on NOS1 [REACH; PMID 18335029]
7. APP (Amyloid-beta precursor protein) acts on NOS1 [Sparser; PMID 28377730]
8. ASGR1 (Asialoglycoprotein receptor 1) acts on NOS1 [REACH; PMID 25732085]
9. BRD1 (Bromodomain-containing protein 1) acts on NOS1 [REACH, Sparser; PMID 23643588]
10. DIPK2A (Divergent protein kinase domain 2A) acts on NOS1 [Sparser; PMID 25025574]
11. EGF (Pro-epidermal growth factor) acts on NOS1 [Sparser; PMID 23624076]
12. HINT1 (Adenosine 5'-monophosphoramidase HINT1) acts on NOS1 [REACH; PMID 29249810]
13. IGF1 (Insulin-like growth factor 1) acts on NOS1 [REACH; PMID 28932186]
14. PCSK7 (Proprotein convertase subtilisin/kexin type 7) acts on NOS1 [REACH; PMID 28235709]
15. PKD1 (Polycystin-1) acts on NOS1 [REACH, RLIMS-P, Sparser; PMID 24740233]
16. PPP1R8 (Nuclear inhibitor of protein phosphatase 1) acts on NOS1 [REACH; PMID 29183804]
17. PTPA (Serine/threonine-protein phosphatase 2A activator) acts on NOS1 [RLIMS-P; PMID 28241801]
18. RPS6 (Small ribosomal subunit protein eS6) acts on NOS1 [Sparser; PMID 33121174]
19. ESR1 (Estrogen receptor) induces transcription of NOS1 [ExTRI, GEREDB, PAZAR, DoRothEA confidence D; PMID 10571532, 12201806, 12389206, 12777700, 15790731]
20. POU2F2 (POU domain, class 2, transcription factor 2) induces transcription of NOS1 [ExTRI, GEREDB; PMID 8943269, 9878805]
21. DLX4 (Homeobox protein DLX-4) induces transcription of NOS1 [ExTRI; PMID 12769861]
22. EGR1 (Early growth response protein 1) induces transcription of NOS1 [ExTRI, PAZAR, DoRothEA confidence D; PMID 11835312]
23. GRHL3 (Grainyhead-like protein 3 homolog) induces transcription of NOS1 [ExTRI; PMID 12769861]
24. NR5A1 (Steroidogenic factor 1) induces transcription of NOS1 [ExTRI; PMID 12456803]
25. POU4F2 (POU domain, class 4, transcription factor 2) induces transcription of NOS1 [ExTRI; PMID 9878805]
26. Transcription factors without a cited paper, each regulates transcription of NOS1: ATF1, ETS1, NFIC, TFAP2A [RegNetwork, TRED, DoRothEA confidence D]; CEBPA, CTCF, FOXA1, GATA2, STAT1, TFAP2C [PAZAR, DoRothEA confidence D]
27. Phosphorylation at Ser852 by RPS6KA1 [REACH, RLIMS-P, Sparser; PMID 16984226, 23624076, 33228180]; ACSM3 [REACH; PMID 25940762, 29152213]; CAMK2G [RLIMS-P, Sparser; PMID 12630910, 27885874]; PPP1R8 [REACH; PMID 29183804]; PCSK7 [REACH; PMID 28235709]; ADM [REACH; PMID 21595896]; BRD1 [REACH; PMID 23643588]; IGF1 [REACH; PMID 28932186]; NOS1 [REACH; PMID 33296434]; CALM3 [REACH; PMID 32590118]; CALM2 [REACH; PMID 32590118]; CALM1 [REACH; PMID 32590118]; APP [Sparser; PMID 28377730]; EGF [Sparser; PMID 23624076]; RPS6 [Sparser; PMID 33121174]
28. Phosphorylation at Ser1417 by INS [REACH, Sparser; PMID 22576624, 23680665]; ADM [REACH, Sparser; PMID 21595896]; BRD1 [REACH, Sparser; PMID 23643588]; IGF1 [REACH; PMID 28932186]; NOS1 [REACH; PMID 20043967]; HINT1 [REACH; PMID 29249810]; NDOR1 [REACH; PMID 29249810]; ASGR1 [REACH; PMID 25732085]; AKT2 [REACH; PMID 18335029]; PKD1 [REACH, RLIMS-P, Sparser; PMID 24740233]; PTPA [RLIMS-P; PMID 28241801]; DIPK2A [Sparser; PMID 25025574]